A KEGG organism pathway
Organism: Psilocybe cubensis (magic mushroom) (Eukaryotes > Fungi > Basidiomycetes > Agaricomycetes)
The steps and any description are KEGG's general ones. This genome's genes are matched to them by orthology.
Only part of this genome's gene assignments is listed here.

## Reaction sequence 1
(1) L-Histidine => Hercynine. L-Histidine + 3 S-Adenosyl-L-methionine + H+ <=> Hercynine + 3 S-Adenosyl-L-homocysteine (R01169, EC 2.1.1.44). Catalysed by L-histidine Nalpha-methyltransferase / hercynylcysteine S-oxide synthase: JR316_0007212.
(2) Hercynine => S-(Hercyn-2-yl)-L-cysteine S-oxide. Hercynine + L-Cysteine + Oxygen <=> S-(Hercyn-2-yl)-L-cysteine S-oxide + H2O (R11014, EC 1.21.3.10). Catalysed by L-histidine Nalpha-methyltransferase / hercynylcysteine S-oxide synthase: JR316_0007212.
(3) S-(Hercyn-2-yl)-L-cysteine S-oxide => Ergothioneine. S-(Hercyn-2-yl)-L-cysteine S-oxide + Reduced acceptor <=> Ergothioneine + Pyruvate + Ammonia + Acceptor (R11023, EC 4.4.1.36). Catalysed by hercynylcysteine S-oxide lyase: JR316_0007686, JR316_0007688.

## Reaction sequence 2 (genes listed for only part of it)
(1) 5-Phospho-alpha-D-ribose 1-diphosphate <=> 1-(5-Phospho-D-ribosyl)-ATP. 1-(5-Phospho-D-ribosyl)-ATP + Diphosphate <=> ATP + 5-Phospho-alpha-D-ribose 1-diphosphate (R01071, EC 2.4.2.17). Catalysed by ATP phosphoribosyltransferase: JR316_0006992.
(2) 1-(5-Phospho-D-ribosyl)-ATP => Phosphoribosyl-AMP. 1-(5-Phospho-D-ribosyl)-ATP + H2O <=> Phosphoribosyl-AMP + Diphosphate (R04035, EC 3.6.1.31). Catalysed by phosphoribosyl-ATP pyrophosphohydrolase / phosphoribosyl-AMP cyclohydrolase / histidinol dehydrogenase: JR316_0004818.
(3) Phosphoribosyl-AMP => 5-(5-Phospho-D-ribosylaminoformimino)-1-(5-phosphoribosyl)-imidazole-4-carboxamide. Phosphoribosyl-AMP + H2O <=> 5-(5-Phospho-D-ribosylaminoformimino)-1-(5-phosphoribosyl)-imidazole-4-carboxamide (R04037, EC 3.5.4.19). Catalysed by phosphoribosyl-ATP pyrophosphohydrolase / phosphoribosyl-AMP cyclohydrolase / histidinol dehydrogenase: JR316_0004818.
(4) 5-(5-Phospho-D-ribosylaminoformimino)-1-(5-phosphoribosyl)-imidazole-4-carboxamide => N-(5'-Phospho-D-1'-ribulosylformimino)-5-amino-1-(5''-phospho-D-ribosyl)-4-imidazolecarboxamide. Reaction R04640.
(5) N-(5'-Phospho-D-1'-ribulosylformimino)-5-amino-1-(5''-phospho-D-ribosyl)-4-imidazolecarboxamide => D-erythro-1-(Imidazol-4-yl)glycerol 3-phosphate. N-(5'-Phospho-D-1'-ribulosylformimino)-5-amino-1-(5''-phospho-D-ribosyl)-4-imidazolecarboxamide + L-Glutamine <=> D-erythro-1-(Imidazol-4-yl)glycerol 3-phosphate + 1-(5'-Phosphoribosyl)-5-amino-4-imidazolecarboxamide + L-Glutamate (R04558, EC 4.3.2.10). Catalysed by imidazole glycerol-phosphate synthase: JR316_0001065.
(6) D-erythro-1-(Imidazol-4-yl)glycerol 3-phosphate => 3-(Imidazol-4-yl)-2-oxopropyl phosphate. Reaction R03457.
(7) 3-(Imidazol-4-yl)-2-oxopropyl phosphate <=> L-Histidinol phosphate. L-Histidinol phosphate + 2-Oxoglutarate <=> 3-(Imidazol-4-yl)-2-oxopropyl phosphate + L-Glutamate (R03243, EC 2.6.1.9). Catalysed by histidinol-phosphate aminotransferase: JR316_0009981.
(8) L-Histidinol phosphate => L-Histidinol. Reaction R03013.
(9) L-Histidinol => L-Histidinal. L-Histidinol + NAD+ <=> L-Histidinal + NADH + H+ (R03012, EC 1.1.1.23). Catalysed by phosphoribosyl-ATP pyrophosphohydrolase / phosphoribosyl-AMP cyclohydrolase / histidinol dehydrogenase: JR316_0004818.
(10) L-Histidinal => L-Histidine. L-Histidinal + H2O + NAD+ <=> L-Histidine + NADH + H+ (R01163, EC 1.1.1.23). Catalysed by phosphoribosyl-ATP pyrophosphohydrolase / phosphoribosyl-AMP cyclohydrolase / histidinol dehydrogenase: JR316_0004818.

## Further reactions
  Imidazole-4-acetaldehyde => Imidazole-4-acetate. Imidazole-4-acetaldehyde + NAD+ + H2O <=> Imidazole-4-acetate + NADH + H+ (R04065, EC 1.2.1.3). Catalysed by aldehyde dehydrogenase (NAD+): JR316_0000075, JR316_0005026, JR316_0006509, JR316_0007701, JR316_0007750, JR316_0007751, JR316_0008679, JR316_0011302, JR316_0011306.
  Carnosine => beta-Alanyl-N(pi)-methyl-L-histidine. S-Adenosyl-L-methionine + Carnosine <=> S-Adenosyl-L-homocysteine + beta-Alanyl-N(pi)-methyl-L-histidine (R02144, EC 2.1.1.22). Catalysed by carnosine N-methyltransferase: JR316_0012955.

The pathway described above: Histidine metabolism - Psilocybe cubensis (magic mushroom)
KEGG pathway pcub00340
Class: Metabolism > Amino acid metabolism

## Modules complete in this genome
  Ergothioneine biosynthesis, fungi, histidine => ergothioneine (M01061)
